Regulon: Araha.15908s0001 targets
Species: Arabidopsis halleri
Database: PlantRegMap
Method: promoter motif matches that lie in conserved elements or pass the FunTFBS conservation filter

Targets with a functional binding site (FunTFBS) (5):
Araha.20597s0002, Araha.1122s0008, Araha.21880s0001, Araha.10415s0019, Araha.29161s0002

Targets with a motif in a conserved element (49):
Araha.0439s0005, Araha.10424s0001, Araha.10522s0003, Araha.10656s0016, Araha.10789s0009, Araha.1084s0028, Araha.1084s0029, Araha.11242s0005, Araha.11451s0002, Araha.12285s0011, Araha.1252s0008, Araha.12732s0003, Araha.13530s0004, Araha.14088s0007, Araha.14174s0003, Araha.1486s0002, Araha.18368s0001, Araha.1854s0001, Araha.23435s0010, Araha.24043s0003, Araha.2660s0003, Araha.2674s0005, Araha.28272s0004, Araha.28272s0005, Araha.3105s0044,
Araha.3287s0003, Araha.3323s0006, Araha.34230s0005, Araha.3550s0001, Araha.3774s0009, Araha.42148s0001, Araha.4425s0023, Araha.4851s0004, Araha.4851s0005, Araha.4860s0006, Araha.49879s0010, Araha.5599s0008, Araha.6699s0002, Araha.6699s0003, Araha.6808s0003, Araha.7578s0004, Araha.7805s0013, Araha.8092s0016, Araha.8148s0004, Araha.8689s0020, Araha.8819s0010, Araha.9536s0005, Araha.9836s0005, Araha.9891s0004
